FMN biosynthesis in Volucribacter psittacicida

Class: Cofactor biosynthesis. Proteins placed by automatic annotation (unreviewed entries).

Sub-pathway: FMN from riboflavin (ATP route)
Step 1 of 1: riboflavin kinase (EC 2.7.1.26); FAD synthase (EC 2.7.7.2). Genes: EV694_2149 (A0A4R1FS37)
  riboflavin + ATP = FMN + ADP + H(+) [RHEA:14357]
  FMN + ATP + H(+) = FAD + diphosphate [RHEA:17237]
